Organism: Holdemanella porci. Proteins placed by automatic annotation (unreviewed entries).

Sub-pathway: 4-methyl-5-(2-phosphoethyl)-thiazole from 5-(2-hydroxyethyl)-4-methylthiazole
Step 1 of 1: hydroxyethylthiazole kinase (EC 2.7.1.50). Genes: thiM (FYJ55_04620, A0A6N7VEF4)
  5-(2-hydroxyethyl)-4-methylthiazole + ATP = 4-methyl-5-(2-phosphooxyethyl)-thiazole + ADP + H(+) [RHEA:24212]

Sub-pathway: thiamine phosphate from 4-amino-2-methyl-5-diphosphomethylpyrimidine and 4-methyl-5-(2-phosphoethyl)-thiazole
Step 1 of 1: thiamine phosphate synthase (EC 2.5.1.3). Genes: thiE (FYJ55_04625, A0A6N7VH05)
  4-methyl-5-(2-phosphooxyethyl)-thiazole + 4-amino-2-methyl-5-(diphosphooxymethyl)pyrimidine + H(+) = thiamine phosphate + diphosphate [RHEA:22328]
  2-(2-carboxy-4-methylthiazol-5-yl)ethyl phosphate + 4-amino-2-methyl-5-(diphosphooxymethyl)pyrimidine + 2 H(+) = thiamine phosphate + CO2 + diphosphate [RHEA:47848]
  2-[(2R,5Z)-2-carboxy-4-methylthiazol-5(2H)-ylidene]ethyl phosphate + 4-amino-2-methyl-5-(diphosphooxymethyl)pyrimidine + 2 H(+) = thiamine phosphate + CO2 + diphosphate [RHEA:47844]

Not placed at a step:
Member: tRNA uracil 4-sulfurtransferase (EC 2.8.1.4). Genes: thiI (FYJ55_04520, A0A6N7V1A5)
  [ThiI sulfur-carrier protein]-S-sulfanyl-L-cysteine + a uridine in tRNA + 2 reduced [2Fe-2S]-[ferredoxin] + ATP + H(+) = [ThiI sulfur-carrier protein]-L-cysteine + a 4-thiouridine in tRNA + 2 oxidized [2Fe-2S]-[ferredoxin] + AMP + diphosphate [RHEA:24176]
  [ThiS sulfur-carrier protein]-C-terminal Gly-Gly-AMP + S-sulfanyl-L-cysteinyl-[cysteine desulfurase] + AH2 = [ThiS sulfur-carrier protein]-C-terminal-Gly-aminoethanethioate + L-cysteinyl-[cysteine desulfurase] + A + AMP + 2 H(+) [RHEA:43340]
Member: phosphomethylpyrimidine synthase (EC 4.1.99.17). Genes: thiC (FYJ55_10295, A0A6N7VJE9)
  5-amino-1-(5-phospho-beta-D-ribosyl)imidazole + S-adenosyl-L-methionine = 4-amino-2-methyl-5-(phosphooxymethyl)pyrimidine + CO + 5'-deoxyadenosine + formate + L-methionine + 3 H(+) [RHEA:24840]

Pathway: thiamine diphosphate biosynthesis (cofactor biosynthesis) in Holdemanella porci.
